FoF1-type ATP synthase in Ferruginibacter albus KIS38-8

Genome GCF_020042285.1 (Bacteroidota); 7 of 12 orthologous groups present.

- AtpA, FoF1-type ATP synthase, alpha subunit (COG0056; EC 7.1.2.2): K9M53_RS01155 (WP_224017192.1, 526 aa)
  ATP + H2O + 4 H(+)(in) = ADP + phosphate + 5 H(+)(out)
- AtpD, FoF1-type ATP synthase, beta subunit (COG0055; EC 7.1.2.2): K9M53_RS13800 (WP_224015905.1, 501 aa)
  ATP + H2O + 4 H(+)(in) = ADP + phosphate + 5 H(+)(out)
- AtpG, FoF1-type ATP synthase, gamma subunit (COG0224; EC 7.1.2.2): K9M53_RS12580 (WP_224015398.1, 293 aa)
  ATP + H2O + 4 H(+)(in) = ADP + phosphate + 5 H(+)(out)
- AtpH, FoF1-type ATP synthase, delta subunit (COG0712; EC 7.1.2.2): K9M53_RS01470 (WP_224017289.1, 187 aa)
  ATP + H2O + 4 H(+)(in) = ADP + phosphate + 5 H(+)(out)
- AtpC, FoF1-type ATP synthase, epsilon subunit (COG0355; EC 7.1.2.2): K9M53_RS13795 (WP_224015904.1, 83 aa)
  ATP + H2O + 4 H(+)(in) = ADP + phosphate + 5 H(+)(out)
- AtpB, FoF1-type ATP synthase, membrane subunit a (COG0356; EC 7.1.2.2): K9M53_RS01455 (WP_224017286.1, 376 aa)
  ATP + H2O + 4 H(+)(in) = ADP + phosphate + 5 H(+)(out)
- AtpF, FoF1-type ATP synthase, membrane subunit b or b' (COG0711; EC 7.1.2.2): K9M53_RS01465 (WP_224017288.1, 169 aa)
  ATP + H2O + 4 H(+)(in) = ADP + phosphate + 5 H(+)(out)
Not found in this genome: AtpE (COG0636), AtpI (COG3312), AtpZ (COG5336), Atp1 (COG5756), AtpR (COG5757)
